One subsystem of AGORA2 Escherichia coli Mt1B1, a genome-scale metabolic model of Escherichia coli Mt1B1, version 2.01: 35 reactions and 22 genes.

1. Ethanolamine ammonia-lyase, EC 4.3.1.7
   Ethanolamine → Acetaldehyde + Ammonium  (cytosol)
   Genes: Escherichia_coli_Mt1B1__.RAST.CDS.2237 or Escherichia_coli_Mt1B1__.RAST.CDS.2238

2. glucosamine-1-phosphate N-acetyltransferase, EC 2.3.1.157
   Acetyl-CoA + D-Glucosamine 1-phosphate → N-Acetyl-D-glucosamine 1-phosphate + CoA + H+  (cytosol)
   Genes: Escherichia_coli_Mt1B1__.RAST.CDS.710 and Escherichia_coli_Mt1B1__.RAST.CDS.710

3. glutamine synthetase (uaaAgld), EC 6.3.1.2
   ATP + Ammonium + Undecaprenyl-diphospho-N-acetylmuramoyl-(N-acetylglucosamine)-L-alanyl-D-glutamyl-L-lysyl-D-alanyl-D-alanine → ADP + H+ + phosphate + Undecaprenyl-diphospho-N-acetylmuramoyl-(N-acetylglucosamine)-L-alanyl-D-glutaminyl-L-lysyl-D-alanyl-D-alanine  (cytosol)
   Genes: Escherichia_coli_Mt1B1__.RAST.CDS.560

4. 3-hydroxybutyryl-CoA dehydrogenase, EC 1.1.1.157
   3-hydroxyadipyl-CoA + NAD+ → 2 H+ + NADH + 3-Oxoadipyl-CoA  (cytosol)

5. Hexadecanoyl(palmitoyl)-glycerol-3-phosphate O-acyltransferase
   Glycerol 3-phosphate + fa6coa,Iso-C16:0 CoA Isohexadecanoyl-CoA ⇌ 1-hexadecanoyl-sn-glycerol 3-phosphate + CoA  (cytosol)
   Genes: Escherichia_coli_Mt1B1__.RAST.CDS.381 or (Escherichia_coli_Mt1B1__.RAST.CDS.1394 and Escherichia_coli_Mt1B1__.RAST.CDS.3647)

6. phosphoglucosamine mutase, EC 5.4.2.10
   D-Glucosamine 1-phosphate ⇌ D-Glucosamine 6-phosphate  (cytosol)
   Genes: Escherichia_coli_Mt1B1__.RAST.CDS.1285

7. Stearoyl-glycerol-3-phosphate O-acyltransferase
   Glycerol 3-phosphate + Stearoyl-CoA (n-C18:0CoA) → 1-octadecanoyl-sn-glycerol 3-phosphate + CoA  (cytosol)
   Genes: Escherichia_coli_Mt1B1__.RAST.CDS.381 or (Escherichia_coli_Mt1B1__.RAST.CDS.3647 and Escherichia_coli_Mt1B1__.RAST.CDS.1394)

8. Tetradecanoyl-CoA(myristoyl)-glycerol-3-phosphate O-acyltransferase
   Glycerol 3-phosphate + Tetradecanoyl-CoA (n-C14:0CoA) ⇌ 1-tetradecanoyl-sn-glycerol 3-phosphate + CoA  (cytosol)
   Genes: Escherichia_coli_Mt1B1__.RAST.CDS.381 or (Escherichia_coli_Mt1B1__.RAST.CDS.3647 and Escherichia_coli_Mt1B1__.RAST.CDS.1394)

9. dTDP-4-amino-4,6-dideoxy-D-glucose transaminase, EC 2.6.1.59
   dTDP-4-dehydro-6-deoxy-alpha-D-glucose(2-) + L-glutamate → 2-Oxoglutarate + dTDP-4-amino-4,6-dideoxy-D-galactose  (cytosol)
   Genes: Escherichia_coli_Mt1B1__.RAST.CDS.659

10. dTDP-4-amino-4,6-dideoxy-D-glucose acetyltransferase, EC 2.3.1.210
   Acetyl-CoA + dTDP-4-amino-4,6-dideoxy-D-galactose → CoA + dTDP-4-acetamido-4,6-dideoxy-D-galactose + H+  (cytosol)
   Genes: Escherichia_coli_Mt1B1__.RAST.CDS.660

11. DTDP-4-Dehydrorhamnose 3, 5-Epimerase, EC 5.1.3.13
   dTDP-4-dehydro-6-deoxy-alpha-D-glucose(2-) → dTDP-4-dehydro-6-deoxy-L-mannose(2-)  (cytosol)
   Genes: Escherichia_coli_Mt1B1__.RAST.CDS.2631

12. myristoyl-lipoteichoic acid synthesis (n=24), linked, N-acetylglucosamine substituted, EC 2.7.8.-
   Myristoyllipoteichoic acid (n=24), linked, unsubstituted + 24 UDP-N-acetyl-alpha-D-glucosamine(2-) ⇌ 24 H+ + Myristoyllipoteichoic acid (n=24), linked, N-acetyl-D-glucosamine + 24 UDP  (cytosol)
   Genes: Escherichia_coli_Mt1B1__.RAST.CDS.666

13. palmitoyl-lipoteichoic acid synthesis (n=24), linked, N-acetylglucosamine substituted, EC 2.7.8.-
   Palmitoyllipoteichoic acid (n=24), linked, unsubstituted + 24 UDP-N-acetyl-alpha-D-glucosamine(2-) ⇌ 24 H+ + Palmitoyllipoteichoic acid (n=24), linked, N-acetyl-D-glucosamine + 24 UDP  (cytosol)
   Genes: Escherichia_coli_Mt1B1__.RAST.CDS.666

14. stearoyl-lipoteichoic acid synthesis (n=24), linked, N-acetylglucosamine substituted, EC 2.7.8.-
   Stearoyllipoteichoic acid (n=24), linked, unsubstituted + 24 UDP-N-acetyl-alpha-D-glucosamine(2-) ⇌ 24 H+ + Stearoyllipoteichoic acid (n=24), linked, N-acetyl-D-glucosamine + 24 UDP  (cytosol)
   Genes: Escherichia_coli_Mt1B1__.RAST.CDS.666

15. anteisopentadecanoyl-lipoteichoic acid synthesis (n=24), linked, N-acetylglucosamine substituted, EC 2.7.8.-
   Anteisopentadecanoyllipoteichoic acid (n=24), linked, unsubstituted + 24 UDP-N-acetyl-alpha-D-glucosamine(2-) ⇌ Anteisopentadecanoyllipoteichoic acid (n=24), linked, N-acetyl-D-glucosamine + 24 H+ + 24 UDP  (cytosol)
   Genes: Escherichia_coli_Mt1B1__.RAST.CDS.666

16. anteisoheptadecanoyl-lipoteichoic acid synthesis (n=24), linked, N-acetylglucosamine substituted, EC 2.7.8.-
   Anteisoheptadecanoyllipoteichoic acid (n=24), linked, unsubstituted + 24 UDP-N-acetyl-alpha-D-glucosamine(2-) ⇌ Anteisoheptadecanoyllipoteichoic acid (n=24), linked, N-acetyl-D-glucosamine + 24 H+ + 24 UDP  (cytosol)
   Genes: Escherichia_coli_Mt1B1__.RAST.CDS.666

17. isotetradecanoyl-lipoteichoic acid synthesis (n=24), linked, N-acetylglucosamine substituted, EC 2.7.8.-
   Isotetradecanoyllipoteichoic acid (n=24), linked, unsubstituted + 24 UDP-N-acetyl-alpha-D-glucosamine(2-) ⇌ 24 H+ + Isotetradecanoyllipoteichoic acid (n=24), linked, N-acetyl-D-glucosamine + 24 UDP  (cytosol)
   Genes: Escherichia_coli_Mt1B1__.RAST.CDS.666

18. isopentadecanoyl-lipoteichoic acid synthesis (n=24), linked, N-acetylglucosamine substituted, EC 2.7.8.-
   Isopentadecanoyllipoteichoic acid (n=24), linked, unsubstituted + 24 UDP-N-acetyl-alpha-D-glucosamine(2-) ⇌ 24 H+ + Isopentadecanoyllipoteichoic acid (n=24), linked, N-acetyl-D-glucosamine + 24 UDP  (cytosol)
   Genes: Escherichia_coli_Mt1B1__.RAST.CDS.666

19. isohexadecanoyl-lipoteichoic acid synthesis (n=24), linked, N-acetylglucosamine substituted, EC 2.7.8.-
   Isohexadecanoyllipoteichoic acid (n=24), linked, unsubstituted + 24 UDP-N-acetyl-alpha-D-glucosamine(2-) ⇌ 24 H+ + Isohexadecanoyllipoteichoic acid (n=24), linked, N-acetyl-D-glucosamine + 24 UDP  (cytosol)
   Genes: Escherichia_coli_Mt1B1__.RAST.CDS.666

20. isoheptadecanoyl-lipoteichoic acid synthesis (n=24), linked, N-acetylglucosamine substituted, EC 2.7.8.-
   Isoheptadecanoyllipoteichoic acid (n=24), linked, unsubstituted + 24 UDP-N-acetyl-alpha-D-glucosamine(2-) ⇌ 24 H+ + Isoheptadecanoyllipoteichoic acid (n=24), linked, N-acetyl-D-glucosamine + 24 UDP  (cytosol)
   Genes: Escherichia_coli_Mt1B1__.RAST.CDS.666

21. UDP-N-acetylenolpyruvoylglucosamine reductase, EC 1.1.1.158
   H+ + NADPH + UDP-N-acetyl-3-O-(1-carboxyvinyl)-D-glucosamine → NADP+ + UDP-N-acetylmuramate  (cytosol)
   Genes: Escherichia_coli_Mt1B1__.RAST.CDS.454

22. UDP-N-acetylmuramoyl-L-alanine synthetase, EC 6.3.2.8
   L-alanine + ATP + UDP-N-acetylmuramate → ADP + H+ + phosphate + UDP-N-acetylmuramoyl-L-alanine  (cytosol)
   Genes: Escherichia_coli_Mt1B1__.RAST.CDS.4756

23. UDP-N-acetylmuramoyl-L-alanyl-D-glutamate synthetase, EC 6.3.2.9
   ATP + D-Glutamate + UDP-N-acetylmuramoyl-L-alanine → ADP + H+ + phosphate + UDP-N-acetylmuramoyl-L-alanyl-D-glutamate  (cytosol)
   Genes: Escherichia_coli_Mt1B1__.RAST.CDS.4759

24. UDP-N-acetylmuramoyl-L-alanyl-D-glutamyl-meso-2,6-diaminopimelate synthetase, EC 6.3.2.13
   meso-2,6-Diaminoheptanedioate + ATP + UDP-N-acetylmuramoyl-L-alanyl-D-glutamate → ADP + H+ + phosphate + UDP-N-acetylmuramoyl-L-alanyl-D-gamma-glutamyl-meso-2,6-diaminopimelate  (cytosol)
   Genes: Escherichia_coli_Mt1B1__.RAST.CDS.4762

25. UDP-N-acetylmuramoyl-L-alanyl-D-glutamyl-meso-2,6-diaminopimeloyl-D-alanyl-D-alanine synthetase, EC 6.3.2.15
   D-Alanyl-D-alanine + ATP + UDP-N-acetylmuramoyl-L-alanyl-D-gamma-glutamyl-meso-2,6-diaminopimelate → ADP + H+ + phosphate + UDP-N-acetylmuramoyl-L-alanyl-D-glutamyl-meso-2,6-diaminopimeloyl-D-alanyl-D-alanine  (cytosol)

26. phospho-N-acetylmuramoyl-pentapeptide-transferase (meso-2,6-diaminopimelate), EC 2.7.8.13
   Undecaprenyl phosphate + UDP-N-acetylmuramoyl-L-alanyl-D-glutamyl-meso-2,6-diaminopimeloyl-D-alanyl-D-alanine → Undecaprenyl-diphospho-N-acetylmuramoyl-L-alanyl-D-glutamyl-meso-2,6-diaminopimeloyl-D-alanyl-D-alanine + UMP  (cytosol)
   Genes: Escherichia_coli_Mt1B1__.RAST.CDS.4760

27. UDP-N-acetylglucosamine-N-acetylmuramyl-(pentapeptide)pyrophosphoryl-undecaprenol N-acetylglucosamine transferase, EC 2.4.1.227
   UDP-N-acetyl-alpha-D-glucosamine(2-) + Undecaprenyl-diphospho-N-acetylmuramoyl-L-alanyl-D-glutamyl-meso-2,6-diaminopimeloyl-D-alanyl-D-alanine → H+ + Undecaprenyl-diphospho-N-acetylmuramoyl-(N-acetylglucosamine)-L-ala-D-glu-meso-2,6-diaminopimeloyl-D-ala-D-ala + UDP  (cytosol)
   Genes: Escherichia_coli_Mt1B1__.RAST.CDS.4757

28. glutamine synthetase (uaagmda), EC 6.3.1.2
   ATP + Ammonium + Undecaprenyl-diphospho-N-acetylmuramoyl-(N-acetylglucosamine)-L-ala-D-glu-meso-2,6-diaminopimeloyl-D-ala-D-ala → ADP + H+ + phosphate + Undecaprenyl-diphospho-N-acetylmuramoyl-(N-acetylglucosamine)-L-alanyl-D-glutaminyl-meso-2,6-diaminopimeloyl-D-alanyl-D-alanine  (cytosol)
   Genes: Escherichia_coli_Mt1B1__.RAST.CDS.560

29. Peptidoglycan subunit synthesis
   Peptidoglycan polymer (n-1 subunits) + H+ + Undecaprenyl-diphospho-N-acetylmuramoyl-(N-acetylglucosamine)-L-ala-D-glu-meso-2,6-diaminopimeloyl-D-ala-D-ala → Peptidoglycan polymer (n subunits) + CO2 + Undecaprenyl diphosphate  (cytosol)
   Genes: Escherichia_coli_Mt1B1__.RAST.CDS.1074 or Escherichia_coli_Mt1B1__.RAST.CDS.4696

30. undecaprenyl-diphosphatase, EC 3.6.1.27
   H2O + Undecaprenyl diphosphate → H+ + phosphate + Undecaprenyl phosphate  (cytosol)
   Genes: Escherichia_coli_Mt1B1__.RAST.CDS.1396

31. UDP-N-acetylglucosamine:undecaprenylphosphate N-acetylglucosamine -1-phosphate transferase, EC 2.7.8.33
   UDP-N-acetyl-alpha-D-glucosamine(2-) + Undecaprenyl phosphate → UMP + Undecaprenyl diphospho N-acetyl-glucosamine  (cytosol)
   Genes: Escherichia_coli_Mt1B1__.RAST.CDS.666

32. phospho-N-acetylmuramoyl-pentapeptide-transferase (gamma-glutamate), EC 2.7.8.13
   UDP-N-acetylmuramoyl-L-alanyl-gamma-D-glutamyl-L-lysyl-D-alanyl-D-alanine + Undecaprenyl phosphate → Undecaprenyl-diphospho-N-acetylmuramoyl-L-alanyl-gamma-D-glutamyl-L-lysyl-D-alanyl-D-alanine + UMP  (cytosol)
   Genes: Escherichia_coli_Mt1B1__.RAST.CDS.4760

33. UDP-N-acetylglucosamine-N-acetylmuramyl-(pentapeptide)pyrophosphoryl-undecaprenol N-acetylglucosamine transferase, EC 2.4.1.227
   Undecaprenyl-diphospho-N-acetylmuramoyl-L-alanyl-gamma-D-glutamyl-L-lysyl-D-alanyl-D-alanine + UDP-N-acetyl-alpha-D-glucosamine(2-) → H+ + Undecaprenyl-diphospho-N-acetylmuramoyl-(N-acetylglucosamine)-L-alanyl-gamma-D-glutamyl-L-lysyl-D-alanyl-D-alanine + UDP  (cytosol)
   Genes: Escherichia_coli_Mt1B1__.RAST.CDS.4757

34. glutamine synthetase (uaaGgla), EC 6.3.1.2
   ATP + Ammonium + Undecaprenyl-diphospho-N-acetylmuramoyl-(N-acetylglucosamine)-L-alanyl-gamma-D-glutamyl-L-lysyl-D-alanyl-D-alanine → ADP + H+ + phosphate + Undecaprenyl-diphospho-N-acetylmuramoyl-(N-acetylglucosamine)-L-alanyl-D-isoglutaminyl-L-lysyl-D-alanyl-D-alanine  (cytosol)
   Genes: Escherichia_coli_Mt1B1__.RAST.CDS.560

35. Undecaprenyl diphosphate synthase, EC 2.5.1.31
   Farnesyl diphosphate + 8 Isopentenyl diphosphate → 8 Diphosphate + Undecaprenyl diphosphate  (cytosol)
   Genes: Escherichia_coli_Mt1B1__.RAST.CDS.4672

Genes: Escherichia_coli_Mt1B1__.RAST.CDS.666, Escherichia_coli_Mt1B1__.RAST.CDS.2237, Escherichia_coli_Mt1B1__.RAST.CDS.2238, Escherichia_coli_Mt1B1__.RAST.CDS.710, Escherichia_coli_Mt1B1__.RAST.CDS.560, Escherichia_coli_Mt1B1__.RAST.CDS.381, Escherichia_coli_Mt1B1__.RAST.CDS.1394, Escherichia_coli_Mt1B1__.RAST.CDS.3647, Escherichia_coli_Mt1B1__.RAST.CDS.4760, Escherichia_coli_Mt1B1__.RAST.CDS.1074, Escherichia_coli_Mt1B1__.RAST.CDS.4696, Escherichia_coli_Mt1B1__.RAST.CDS.1285, Escherichia_coli_Mt1B1__.RAST.CDS.660, Escherichia_coli_Mt1B1__.RAST.CDS.659, Escherichia_coli_Mt1B1__.RAST.CDS.2631, Escherichia_coli_Mt1B1__.RAST.CDS.4762, Escherichia_coli_Mt1B1__.RAST.CDS.4757, Escherichia_coli_Mt1B1__.RAST.CDS.4759, Escherichia_coli_Mt1B1__.RAST.CDS.4756, Escherichia_coli_Mt1B1__.RAST.CDS.454, Escherichia_coli_Mt1B1__.RAST.CDS.1396, Escherichia_coli_Mt1B1__.RAST.CDS.4672

Subsystem: Cell wall biosynthesis